# Glycerophospholipid metabolism - Sulfolobales archaeon HS-7
KEGG pathway sahs00564
Organism: Sulfolobales archaeon HS-7 (Prokaryotes > Archaea > Thermoproteota > unclassified Sulfolobales)
Derived from the reference map by orthology, which does not show that the pathway is active here.
Class: Metabolism > Lipid metabolism

Reactions
  sn-Glycero-3-phosphocholine => sn-Glycerol 3-phosphate + Choline. sn-Glycero-3-phosphocholine + H2O <=> Choline + sn-Glycerol 3-phosphate (R01030, EC 3.1.4.46). Catalysed by glycerophosphoryl diester phosphodiesterase: glpQ (HS7_12050), HS7_13490.
  Glycerone phosphate => sn-Glycerol 1-phosphate. sn-Glycerol 1-phosphate + NAD+ <=> Glycerone phosphate + NADH + H+ (R05679, EC 1.1.1.261). Catalysed by glycerol-1-phosphate dehydrogenase [NAD(P)+]: HS7_07800.
  sn-Glycerol 1-phosphate => 3-(O-Geranylgeranyl)-sn-glycerol 1-phosphate. Geranylgeranyl diphosphate + sn-Glycerol 1-phosphate <=> Diphosphate + 3-(O-Geranylgeranyl)-sn-glycerol 1-phosphate (R04158, EC 2.5.1.41). Catalysed by phosphoglycerol geranylgeranyltransferase: HS7_07230.
  3-(O-Geranylgeranyl)-sn-glycerol 1-phosphate => 2,3-Bis-(O-geranylgeranyl)-sn-glycerol 1-phosphate. Geranylgeranyl diphosphate + 3-(O-Geranylgeranyl)-sn-glycerol 1-phosphate <=> Diphosphate + 2,3-Bis-(O-geranylgeranyl)-sn-glycerol 1-phosphate (R04520, EC 2.5.1.42). Catalysed by geranylgeranylglycerol-phosphate geranylgeranyltransferase: HS7_04590.
  2,3-Bis-(O-geranylgeranyl)-sn-glycerol 1-phosphate => CDP-2,3-bis-(O-geranylgeranyl)-sn-glycerol. CTP + 2,3-Bis-(O-geranylgeranyl)-sn-glycerol 1-phosphate <=> Diphosphate + CDP-2,3-bis-(O-geranylgeranyl)-sn-glycerol (R08966, EC 2.7.7.67). Catalysed by CDP-2,3-bis-(O-geranylgeranyl)-sn-glycerol synthase: HS7_19950.
  Glycerone phosphate => sn-Glycerol 1-phosphate. sn-Glycerol 1-phosphate + NADP+ <=> Glycerone phosphate + NADPH + H+ (R05680, EC 1.1.1.261). Catalysed by glycerol-1-phosphate dehydrogenase [NAD(P)+]: HS7_07800.
  sn-Glycerol 3-phosphate <=> Glycerone phosphate. sn-Glycerol 3-phosphate + FAD <=> Glycerone phosphate + FADH2 (R00848, EC 1.1.5.3). Catalysed by glycerol-3-phosphate dehydrogenase subunit C: HS7_02110.
  sn-Glycero-3-phosphoethanolamine => Ethanolamine + sn-Glycerol 3-phosphate. sn-Glycero-3-phosphoethanolamine + H2O <=> Ethanolamine + sn-Glycerol 3-phosphate (R01470, EC 3.1.4.46). Catalysed by glycerophosphoryl diester phosphodiesterase: glpQ, HS7_13490.
